L-valine biosynthesis in Linnemannia elongata AG-77

Class: Amino-acid biosynthesis. Proteins placed by automatic annotation (unreviewed entries).

Sub-pathway: L-valine from pyruvate
Step 1 of 4: acetolactate synthase (EC 2.2.1.6). Genes: K457DRAFT_598411 (A0A197JU49)
  2 pyruvate + H(+) = (2S)-2-acetolactate + CO2 [RHEA:25249]
Step 3 of 4: dihydroxy-acid dehydratase (EC 4.2.1.9). Genes: K457DRAFT_142536 (A0A197JER9)
  (2R)-2,3-dihydroxy-3-methylbutanoate = 3-methyl-2-oxobutanoate + H2O [RHEA:24809]
  (2R,3R)-2,3-dihydroxy-3-methylpentanoate = (S)-3-methyl-2-oxopentanoate + H2O [RHEA:27694]

Not placed at a step:
Other members. Genes: K457DRAFT_139081 (A0A197JRY5), K457DRAFT_139078 (A0A197JSL7), K457DRAFT_70348 (A0A197K553), K457DRAFT_153458 (A0A197K861)
